Pathway: Glycerophospholipid metabolism - Anaerolinea thermophila
KEGG pathway atm00564
Organism: Anaerolinea thermophila (Prokaryotes > Bacteria > Chloroflexota > Anaerolinea)
The steps and any description are KEGG's general ones. This genome's genes are matched to them by orthology.
Class: Metabolism > Lipid metabolism

[Reactions]
* Phosphatidate => CDP-diacylglycerol. CTP + Phosphatidate <=> Diphosphate + CDP-diacylglycerol (R01799, EC 2.7.7.41). Catalysed by phosphatidate cytidylyltransferase: cdsA (ANT_03490).
* 1,2-Diacyl-sn-glycerol => Phosphatidate. ATP + 1,2-Diacyl-sn-glycerol <=> ADP + Phosphatidate (R02240, EC 2.7.1.107). Catalysed by diacylglycerol kinase (ATP): dgkA (ANT_14320).
* sn-Glycero-3-phosphocholine => sn-Glycerol 3-phosphate + Choline. sn-Glycero-3-phosphocholine + H2O <=> Choline + sn-Glycerol 3-phosphate (R01030, EC 3.1.4.46). Catalysed by glycerophosphoryl diester phosphodiesterase: ANT_13360.
* 1-Acyl-sn-glycerol 3-phosphate => Phosphatidate. Phosphatidate + CoA <=> 1-Acyl-sn-glycerol 3-phosphate + Acyl-CoA (R02241, EC 2.3.1.51). Catalysed by 1-acyl-sn-glycerol-3-phosphate acyltransferase: ANT_30860, ANT_07530.
* Glycerone phosphate => sn-Glycerol 1-phosphate. sn-Glycerol 1-phosphate + NAD+ <=> Glycerone phosphate + NADH + H+ (R05679, EC 1.1.1.261). Catalysed by glycerol-1-phosphate dehydrogenase [NAD(P)+]: ANT_17650.
* Glycerone phosphate => sn-Glycerol 1-phosphate. sn-Glycerol 1-phosphate + NADP+ <=> Glycerone phosphate + NADPH + H+ (R05680, EC 1.1.1.261). Catalysed by glycerol-1-phosphate dehydrogenase [NAD(P)+]: ANT_17650.
* sn-Glycerol 3-phosphate <=> Glycerone phosphate. sn-Glycerol 3-phosphate + FAD <=> Glycerone phosphate + FADH2 (R00848, EC 1.1.5.3). Catalysed by glycerol-3-phosphate dehydrogenase: ANT_27600.
* sn-Glycerol 3-phosphate => 1-Acyl-sn-glycerol 3-phosphate. Acyl phosphate + sn-Glycerol 3-phosphate <=> 1-Acyl-sn-glycerol 3-phosphate + Orthophosphate (R12241, EC 2.3.1.275). Catalysed by acyl phosphate:glycerol-3-phosphate acyltransferase: ANT_13450, ANT_04330, ANT_26440, ANT_00790.
* Ethanolamine <=> Acetaldehyde. Ethanolamine <=> Acetaldehyde + Ammonia (R00749, EC 4.3.1.7). Catalysed by ethanolamine ammonia-lyase large subunit: eutB (ANT_07190); ethanolamine ammonia-lyase small subunit: eutC (ANT_07200); ethanolamine utilization protein EutA: eutA (ANT_07180).
* sn-Glycero-3-phosphoethanolamine => Ethanolamine + sn-Glycerol 3-phosphate. sn-Glycero-3-phosphoethanolamine + H2O <=> Ethanolamine + sn-Glycerol 3-phosphate (R01470, EC 3.1.4.46). Catalysed by glycerophosphoryl diester phosphodiesterase: ANT_13360.
